Bordetella avium HAMBI_2160

Carbohydrate-active enzymes of this genome, by CAZy family (locus or protein name [GenBank protein]).
Taxonomy ID: 521
Lineage: cellular organisms; Bacteria; Pseudomonadati; Pseudomonadota; Betaproteobacteria; Burkholderiales; Alcaligenaceae; Bordetella
Glycoside Hydrolases (GH) in 14 proteins; GlycosylTransferases (GT) in 32 proteins; Polysaccharide Lyases (PL) in 1 proteins; Carbohydrate Esterases (CE) in 1 proteins; Carbohydrate-Binding Modules (CBM) in 3 proteins

GH3 (1): U0029_05200 (NagZ) [WQE34549.1]
GH8 (1): U0029_04315 (BcsZ) [WQE35222.1]
GH23 (1): U0029_16310 [WQE35346.1]
GH23+CBM50+CBM50 (1): U0029_02395 [WQE34058.1]
GH24 (3): U0029_06880 [WQE34858.1]; U0029_03685 [WQE34292.1]; U0029_06130 [WQE34719.1]
GH31 (1): U0029_02845 [WQE34135.1]
GH73 (1): U0029_09590 (FlgJ) [WQE32189.1]
GH102 (1): U0029_00925 [WQE33776.1]
GH103 (1): U0029_11230 [WQE32481.1]
GH148 (1): U0029_04215 [WQE34386.1]
GHnc (2): U0029_04900 [WQE35229.1]; U0029_09250 (MltG) [WQE32124.1]
GT2 (8): U0029_11195 [WQE32474.1]; U0029_16725 [WQE33507.1]; U0029_04220 [WQE34387.1]; U0029_04225 [WQE34388.1]; U0029_06625 [WQE34808.1]; U0029_04300 (BcsA) [WQE34403.1]; U0029_03105 [WQE34179.1]; U0029_02445 [WQE34067.1]
GT4 (10): U0029_14920 [WQE33164.1]; U0029_16355 [WQE33436.1]; U0029_14910 [WQE33162.1]; U0029_16695 [WQE33501.1]; U0029_14905 [WQE33161.1]; U0029_16680 [WQE33498.1]; U0029_00710 [WQE33736.1]; U0029_06640 [WQE34811.1]; U0029_06615 [WQE34806.1]; U0029_06630 [WQE34809.1]
GT9 (2): U0029_16530 (WaaC) [WQE33469.1]; U0029_06655 [WQE34814.1]
GT19 (1): U0029_09335 (LpxB) [WQE32141.1]
GT26 (1): U0029_04265 [WQE34396.1]
GT28 (1): U0029_02725 (MurG) [WQE34113.1]
GT30 (1): U0029_16525 [WQE33468.1]
GT51 (4): U0029_16795 [WQE33519.1]; U0029_07625 (PbpC) [WQE34987.1]; U0029_07870 [WQE35033.1]; U0029_02060 (MtgA) [WQE33996.1]
GT104 (1): U0029_04880 (EarP) [WQE34500.1]
GT119 (2): U0029_01225 (RodA) [WQE33835.1]; U0029_02720 (FtsW) [WQE34112.1]
GTnc (1): U0029_04210 [WQE34385.1]
PL5 (1): U0029_02940 [WQE34150.1]
CE11 (1): U0029_02755 (LpxC) [WQE34119.1]
CBM50 (2): U0029_13520 [WQE35324.1]; U0029_08165 [WQE35269.1]